Translation factors in Barnesiella viscericola DSM 18177 C46

Genome GCF_000512915.1 (Bacteroidota); 12 of 21 orthologous groups present.

- SUI1, Translation initiation factor 1 (eIF-1/SUI1) (COG0023): BARVI_RS10420 (WP_025279192.1, 114 aa)
- TufA, Translation elongation factor EF-Tu, a GTPase (COG0050): BARVI_RS10765 (WP_025279249.1, 394 aa)
- Pth, Peptidyl-tRNA hydrolase (COG0193; EC 3.1.1.29): BARVI_RS08580 (WP_025278840.1, 187 aa)
  an N-acyl-L-alpha-aminoacyl-tRNA + H2O = an N-acyl-L-amino acid + a tRNA + H(+)
- PrfA, Protein chain release factor RF1 (COG0216): BARVI_RS01850 (WP_025277592.1, 370 aa)
- Efp, Translation elongation factor P (EF-P)/translation initiation factor 5A (eIF-5A) (COG0231): BARVI_RS10435 (WP_025279195.1, 187 aa)
- Tsf, Translation elongation factor EF-Ts (COG0264): BARVI_RS08215 (WP_025278766.1, 274 aa)
- InfC, Translation initiation factor IF-3 (COG0290): BARVI_RS03260 (WP_051401072.1, 176 aa)
- InfA, Translation initiation factor IF-1 (COG0361): BARVI_RS08140 (WP_025278756.1, 72 aa)
- FusA, Translation elongation factor EF-G, a GTPase (COG0480): BARVI_RS00840 (WP_025277395.1, 719 aa), BARVI_RS08020 (WP_025278736.1, 706 aa)
- InfB, Translation initiation factor IF-2, a GTPase (COG0532): BARVI_RS08920 (WP_025278904.1, 965 aa)
- PrfB, Protein chain release factor PrfB (COG1186): BARVI_RS07980 (WP_157232568.1, 373 aa), BARVI_RS11510 (WP_025279387.1, 199 aa)
- PrfC, Peptide chain release factor RF-3 (COG4108): BARVI_RS04260 (WP_025278034.1, 526 aa)
Not found in this genome: SUI2 (COG1093), GCD2 (COG1184), eRF1 (COG1503), GCD7 (COG1601), TIF6 (COG1976), EFB1 (COG2092), SelB (COG3276), TEF1 (COG5256), GCD11 (COG5257)
